One subsystem of EMBL GEMs Nocardia puris NBRC 108233, a genome-scale metabolic model of Nocardia puris NBRC 108233: 3 reactions and 5 genes.
The model file names no subsystems; reactions are grouped by the subsystem or pathway that their identifiers have in BiGG, VMH, KEGG or MetaCyc, so a group may be only a fragment of its pathway.

1. Alcohol dehydrogenase  glycerol  NADP, EC 1.1.1.72
   D-Glyceraldehyde + H+ + Nicotinamide adenine dinucleotide phosphate - reduced -> Glycerol + Nicotinamide adenine dinucleotide phosphate  (cytosol)
   Genes: WP_067511362.1 or WP_067514173.1

2. Dihydroxyacetone kinase, EC 2.7.1.29
   ATP + Dihydroxyacetone -> ADP + Dihydroxyacetone phosphate + H+  (cytosol)
   Genes: WP_084537776.1

3. D-Glyceraldehyde dehydrogenase, EC 1.2.1.3
   D-Glyceraldehyde + H2O + Nicotinamide adenine dinucleotide -> (R)-Glycerate + 2 H+ + Nicotinamide adenine dinucleotide - reduced  (cytosol)
   Genes: WP_067508569.1 or WP_067511184.1

Genes: WP_067511362.1, WP_067514173.1, WP_084537776.1, WP_067508569.1, WP_067511184.1

Subsystem: Glycerolipid metabolism